GMP biosynthesis in Bifidobacterium castoris

Class: Purine metabolism. Proteins placed by automatic annotation (unreviewed entries).

Sub-pathway: GMP from XMP (L-Gln route)
Step 1 of 1: GMP synthase (glutamine-hydrolyzing) (EC 6.3.5.2). Genes: guaA (D2E22_0455, A0A430FB15)
  XMP + L-glutamine + ATP + H2O = GMP + L-glutamate + AMP + diphosphate + 2 H(+) [RHEA:11680]
